EMBL GEMs Thermodesulfatator autotrophicus S606: Transport, Inner Membrane
Organism: Thermodesulfatator autotrophicus S606
69 reactions and 17 genes.
The model file names no subsystems; reactions are grouped by the subsystem or pathway that their identifiers have in BiGG, VMH, KEGG or MetaCyc, so a group may be only a fragment of its pathway.

- 1,2-Diacyl-sn-glycerol (didodecanoyl, n-C12:0) [periplasm] -> 1,2-Diacyl-sn-glycerol (didodecanoyl, n-C12:0) [cytosol]. 1,2 diacylglycerol transport via flipping (periplasm to cytoplasm, n-C12:0), no gene assigned.
- 2-Acyl-sn-glycero-3-phosphoethanolamine (n-C12:0) [periplasm] -> 2-Acyl-sn-glycero-3-phosphoethanolamine (n-C12:0) [cytosol]. 2-Acyl-sn-glycero-3-phosphoethanolamine (n-C12:0) transporter via facilitated diffusion (periplasm), no gene assigned.
- 2-Acyl-sn-glycero-3-phosphoethanolamine (n-C14:0) [periplasm] -> 2-Acyl-sn-glycero-3-phosphoethanolamine (n-C14:0) [cytosol]. 2-Acyl-sn-glycero-3-phosphoethanolamine (n-C14:0) transporter via facilitated diffusion (periplasm), no gene assigned.
- 2-Acyl-sn-glycero-3-phosphoethanolamine (n-C14:1) [periplasm] -> 2-Acyl-sn-glycero-3-phosphoethanolamine (n-C14:1) [cytosol]. 2-Acyl-sn-glycero-3-phosphoethanolamine (n-C14:1) transporter via facilitated diffusion (periplasm), no gene assigned.
- 2-Acyl-sn-glycero-3-phosphoethanolamine (n-C16:0) [periplasm] -> 2-Acyl-sn-glycero-3-phosphoethanolamine (n-C16:0) [cytosol]. 2-Acyl-sn-glycero-3-phosphoethanolamine (n-C16:0) transporter via facilitated diffusion (periplasm), no gene assigned.
- 2-Acyl-sn-glycero-3-phosphoethanolamine (n-C16:1) [periplasm] -> 2-Acyl-sn-glycero-3-phosphoethanolamine (n-C16:1) [cytosol]. 2-Acyl-sn-glycero-3-phosphoethanolamine (n-C16:1) transporter via facilitated diffusion (periplasm), no gene assigned.
- 2-Acyl-sn-glycero-3-phosphoethanolamine (n-C18:0) [periplasm] -> 2-Acyl-sn-glycero-3-phosphoethanolamine (n-C18:0) [cytosol]. 2-Acyl-sn-glycero-3-phosphoethanolamine (n-C18:0) transporter via facilitated diffusion (periplasm), no gene assigned.
- 2-Acyl-sn-glycero-3-phosphoethanolamine (n-C18:1) [periplasm] -> 2-Acyl-sn-glycero-3-phosphoethanolamine (n-C18:1) [cytosol]. 2-Acyl-sn-glycero-3-phosphoethanolamine (n-C18:1) transporter via facilitated diffusion (periplasm), no gene assigned.
- 2-Acyl-sn-glycero-3-phosphoglycerol (n-C12:0) [periplasm] -> 2-Acyl-sn-glycero-3-phosphoglycerol (n-C12:0) [cytosol]. 2-Acyl-sn-glycero-3-phosphoglycerol (n-C12:0) transporter via facilitated diffusion (periplasm), no gene assigned.
- 2-Acyl-sn-glycero-3-phosphoglycerol (n-C14:0) [periplasm] -> 2-Acyl-sn-glycero-3-phosphoglycerol (n-C14:0) [cytosol]. 2-Acyl-sn-glycero-3-phosphoglycerol (n-C14:0) transporter via facilitated diffusion (periplasm), no gene assigned.
- 2-Acyl-sn-glycero-3-phosphoglycerol (n-C14:1) [periplasm] -> 2-Acyl-sn-glycero-3-phosphoglycerol (n-C14:1) [cytosol]. 2-Acyl-sn-glycero-3-phosphoglycerol (n-C14:1) transporter via facilitated diffusion (periplasm), no gene assigned.
- 2-Acyl-sn-glycero-3-phosphoglycerol (n-C16:0) [periplasm] -> 2-Acyl-sn-glycero-3-phosphoglycerol (n-C16:0) [cytosol]. 2-Acyl-sn-glycero-3-phosphoglycerol (n-C16:0) transporter via facilitated diffusion (periplasm), no gene assigned.
- 2-Acyl-sn-glycero-3-phosphoglycerol (n-C16:1) [periplasm] -> 2-Acyl-sn-glycero-3-phosphoglycerol (n-C16:1) [cytosol]. 2-Acyl-sn-glycero-3-phosphoglycerol (n-C16:1) transporter via facilitated diffusion (periplasm), no gene assigned.
- 2-Acyl-sn-glycero-3-phosphoglycerol (n-C18:0) [periplasm] -> 2-Acyl-sn-glycero-3-phosphoglycerol (n-C18:0) [cytosol]. 2-Acyl-sn-glycero-3-phosphoglycerol (n-C18:0) transporter via facilitated diffusion (periplasm), no gene assigned.
- 2-Acyl-sn-glycero-3-phosphoglycerol (n-C18:1) [periplasm] -> 2-Acyl-sn-glycero-3-phosphoglycerol (n-C18:1) [cytosol]. 2-Acyl-sn-glycero-3-phosphoglycerol (n-C18:1) transporter via facilitated diffusion (periplasm), no gene assigned.
- Acetate [periplasm] + H+ [periplasm] <-> Acetate [cytosol] + H+ [cytosol]. Acetate reversible transport via proton symport (periplasm), no gene assigned.
- ATP [cytosol] + H2O [cytosol] + D-Alanyl-D-alanine [periplasm] -> ADP [cytosol] + D-Alanyl-D-alanine [cytosol] + H+ [cytosol] + Phosphate [cytosol]. D-alanyl-D-alanine (DalaDala) transport via ABC system (periplasm), no gene assigned.
- H+ [periplasm] + Butanol [periplasm] <-> H+ [cytosol] + Butanol [cytosol]. Butanol transport via proton symport (periplasm), no gene assigned.
- Butyrate (n-C4:0) [periplasm] + H+ [periplasm] <-> Butyrate (n-C4:0) [cytosol] + H+ [cytosol]. Butyrate transport via proton symport, reversible (periplasm), no gene assigned.
- ATP [cytosol] + H2O [cytosol] + Calcium [periplasm] -> ADP [cytosol] + Calcium [cytosol] + H+ [cytosol] + Phosphate [cytosol]. Calcium transport via ABC system (periplasm) (EC 3.6.3.8), encoded by WP_068543722.1.
- ATP [cytosol] + H2O [cytosol] + Cys-Gly [periplasm] -> ADP [cytosol] + Cys-Gly [cytosol] + H+ [cytosol] + Phosphate [cytosol]. L-Cysteinylglycine (Cys-Gly) transport via ABC system (periplasm), no gene assigned.
- CO2 [periplasm] <-> CO2 [cytosol]. CO2 transporter via diffusion (periplasm), spontaneous (no gene).
- ATP [cytosol] + H2O [cytosol] + Cu2+ [periplasm] -> ADP [cytosol] + Cu2+ [cytosol] + H+ [cytosol] + Phosphate [cytosol]. Copper transport via ABC system (periplasm) (EC 3.6.3.4), encoded by WP_068540540.1 and WP_068540542.1 and WP_068540603.1.
- D-Alanine [periplasm] + H+ [periplasm] -> D-Alanine [cytosol] + H+ [cytosol]. D-alanine transport in via proton symport (periplasm), no gene assigned.
- Ethanol [periplasm] <-> Ethanol [cytosol]. Ethanol reversible transport via diffusion (periplasm), spontaneous (no gene).
- ATP [cytosol] + Enterochelin [cytosol] + H2O [cytosol] -> ADP [cytosol] + H+ [cytosol] + Phosphate [cytosol] + Enterochelin [periplasm]. Enterochelin transport2 via ABC system periplasm, no gene assigned.
- D-Glucuronate [periplasm] + H+ [periplasm] <-> D-Glucuronate [cytosol] + H+ [cytosol]. D-glucuronate transport via proton symport, reversible (periplasm), no gene assigned.
- L-Glutamate [periplasm] + Sodium [periplasm] -> L-Glutamate [cytosol] + Sodium [cytosol]. Na+/glutamate symport (periplasm), no gene assigned.
- Glycerol [cytosol] <-> Glycerol [periplasm]. Glycerol transport via channel (periplasm), spontaneous (no gene).
- Guanine [periplasm] <-> Guanine [cytosol]. Guanine transport via diffusion (periplasm), no gene assigned.
- H2O [periplasm] <-> H2O [cytosol]. H2O transport via diffusion (periplasm), spontaneous (no gene).
- H2 [periplasm] <-> H2 [cytosol]. Hydrogen transport diffusion (periplasm), spontaneous (no gene).
- H+ [periplasm] + Hexanoate (n-C6:0) [periplasm] <-> H+ [cytosol] + Hexanoate (n-C6:0) [cytosol]. Hexanoate transport via proton symport, reversible (periplasm), no gene assigned.
- ATP [cytosol] + H2O [cytosol] + L-Isoleucine [periplasm] -> ADP [cytosol] + H+ [cytosol] + L-Isoleucine [cytosol] + Phosphate [cytosol]. L-isoleucine transport via ABC system (periplasm), encoded by WP_068541828.1 and WP_068541829.1 and WP_068541830.1 and WP_068543788.1 and WP_068543791.1.
- ATP [cytosol] + H2O [cytosol] + KDO(2)-lipid IV(A) [cytosol] -> ADP [cytosol] + H+ [cytosol] + Phosphate [cytosol] + KDO(2)-lipid IV(A) [periplasm]. KDO(2)-lipid IV A transport via ABC system (periplasm), encoded by WP_068541817.1 or WP_068541941.1.
- ATP [cytosol] + H2O [cytosol] + L-Leucine [periplasm] -> ADP [cytosol] + H+ [cytosol] + L-Leucine [cytosol] + Phosphate [cytosol]. L-leucine transport via ABC system (periplasm), encoded by WP_068541828.1 and WP_068541829.1 and WP_068541830.1 and WP_068543788.1 and WP_068543791.1.
- Methanol [periplasm] <-> Methanol [cytosol]. Methanol reversible transport via diffusion (periplasm), spontaneous (no gene).
- Nitrogen [periplasm] <-> Nitrogen [cytosol]. Nitrogen exchange, diffusion (periplasm), no gene assigned.
- Potassium [cytosol] + Ammonium [periplasm] -> Ammonium [cytosol] + Potassium [periplasm]. Ammonium transport out via K+ antiport (periplasm), encoded by WP_068542703.1.
- Formate [cytosol] + Oxalate [periplasm] <-> Oxalate [cytosol] + Formate [periplasm]. Oxalate:Formate antiporter (periplasm), no gene assigned.
- ATP [cytosol] + H2O [cytosol] + Phosphatidylethanolamine (didodecanoyl, n-C12:0) [cytosol] -> ADP [cytosol] + H+ [cytosol] + Phosphate [cytosol] + Phosphatidylethanolamine (didodecanoyl, n-C12:0) [periplasm]. Phosphatidylethanolamine transport via ABC system (n-C12:0, periplasm), encoded by WP_068541817.1 or WP_068541941.1.
- ATP [cytosol] + H2O [cytosol] + Phosphatidylethanolamine (ditetradecanoyl, n-C14:0) [cytosol] -> ADP [cytosol] + H+ [cytosol] + Phosphate [cytosol] + Phosphatidylethanolamine (ditetradecanoyl, n-C14:0) [periplasm]. Phosphatidylethanolamine transport via ABC system (n-C14:0, periplasm), encoded by WP_068541817.1 or WP_068541941.1.
- ATP [cytosol] + H2O [cytosol] + Phosphatidylethanolamine (ditetradec-7-enoyl, n-C14:1) [cytosol] -> ADP [cytosol] + H+ [cytosol] + Phosphate [cytosol] + Phosphatidylethanolamine (ditetradec-7-enoyl, n-C14:1) [periplasm]. Phosphatidylethanolamine transport via ABC system (n-C14:1, periplasm), encoded by WP_068541817.1 or WP_068541941.1.
- ATP [cytosol] + H2O [cytosol] + Phosphatidylethanolamine (dihexadecanoyl, n-C16:0) [cytosol] -> ADP [cytosol] + H+ [cytosol] + Phosphate [cytosol] + Phosphatidylethanolamine (dihexadecanoyl, n-C16:0) [periplasm]. Phosphatidylethanolamine transport via ABC system (n-C16:0, periplasm), encoded by WP_068541817.1 or WP_068541941.1.
- ATP [cytosol] + H2O [cytosol] + Phosphatidylethanolamine (dihexadec-9enoyl, n-C16:1) [cytosol] -> ADP [cytosol] + H+ [cytosol] + Phosphate [cytosol] + Phosphatidylethanolamine (dihexadec-9enoyl, n-C16:1) [periplasm]. Phosphatidylethanolamine transport via ABC system (n-C16:1, periplasm), encoded by WP_068541817.1 or WP_068541941.1.
- ATP [cytosol] + H2O [cytosol] + Phosphatidylethanolamine (dioctadecanoyl, n-C18:0) [cytosol] -> ADP [cytosol] + H+ [cytosol] + Phosphate [cytosol] + Phosphatidylethanolamine (dioctadecanoyl, n-C18:0) [periplasm]. Phosphatidylethanolamine transport via ABC system (n-C18:0, periplasm), encoded by WP_068541817.1 or WP_068541941.1.
- ATP [cytosol] + H2O [cytosol] + Phosphatidylethanolamine (dioctadec-11-enoyl, n-C18:1) [cytosol] -> ADP [cytosol] + H+ [cytosol] + Phosphate [cytosol] + Phosphatidylethanolamine (dioctadec-11-enoyl, n-C18:1) [periplasm]. Phosphatidylethanolamine transport via ABC system (n-C18:1, periplasm), encoded by WP_068541817.1 or WP_068541941.1.
- ATP [cytosol] + H2O [cytosol] + Phosphatidylglycerol (didodecanoyl, n-C12:0) [cytosol] -> ADP [cytosol] + H+ [cytosol] + Phosphate [cytosol] + Phosphatidylglycerol (didodecanoyl, n-C12:0) [periplasm]. Phosphatidylglycerol transport via ABC system (n-C12:0, periplasm), encoded by WP_068541817.1 or WP_068541941.1.
- ATP [cytosol] + H2O [cytosol] + Phosphatidylglycerol (ditetradecanoyl, n-C14:0) [cytosol] -> ADP [cytosol] + H+ [cytosol] + Phosphate [cytosol] + Phosphatidylglycerol (ditetradecanoyl, n-C14:0) [periplasm]. Phosphatidylglycerol transport via ABC system (n-C14:0, periplasm), encoded by WP_068541817.1 or WP_068541941.1.
- ATP [cytosol] + H2O [cytosol] + Phosphatidylglycerol (ditetradec-7-enoyl, n-C14:1) [cytosol] -> ADP [cytosol] + H+ [cytosol] + Phosphate [cytosol] + Phosphatidylglycerol (ditetradec-7-enoyl, n-C14:1) [periplasm]. Phosphatidylglycerol transport via ABC system (n-C14:1, periplasm), encoded by WP_068541817.1 or WP_068541941.1.
- ATP [cytosol] + H2O [cytosol] + Phosphatidylglycerol (dihexadecanoyl, n-C16:0) [cytosol] -> ADP [cytosol] + H+ [cytosol] + Phosphate [cytosol] + Phosphatidylglycerol (dihexadecanoyl, n-C16:0) [periplasm]. Phosphatidylglycerol transport via ABC system (n-C16:0, periplasm), encoded by WP_068541817.1 or WP_068541941.1.
- ATP [cytosol] + H2O [cytosol] + Phosphatidylglycerol (dihexadec-9-enoyl, n-C16:1) [cytosol] -> ADP [cytosol] + H+ [cytosol] + Phosphate [cytosol] + Phosphatidylglycerol (dihexadec-9-enoyl, n-C16:1) [periplasm]. Phosphatidylglycerol transport via ABC system (n-C16:1, periplasm), encoded by WP_068541817.1 or WP_068541941.1.
- ATP [cytosol] + H2O [cytosol] + Phosphatidylglycerol (dioctadecanoyl, n-C18:0) [cytosol] -> ADP [cytosol] + H+ [cytosol] + Phosphate [cytosol] + Phosphatidylglycerol (dioctadecanoyl, n-C18:0) [periplasm]. Phosphatidylglycerol transport via ABC system (n-C18:0, periplasm), encoded by WP_068541817.1 or WP_068541941.1.
- ATP [cytosol] + H2O [cytosol] + Phosphatidylglycerol (dioctadec-11-enoyl, n-C18:1) [cytosol] -> ADP [cytosol] + H+ [cytosol] + Phosphate [cytosol] + Phosphatidylglycerol (dioctadec-11-enoyl, n-C18:1) [periplasm]. Phosphatidylglycerol transport via ABC system (n-C18:1, periplasm), encoded by WP_068541817.1 or WP_068541941.1.
- ATP [cytosol] + H2O [cytosol] + Phosphatidylglycerophosphate (didodecanoyl, n-C12:0) [cytosol] -> ADP [cytosol] + H+ [cytosol] + Phosphate [cytosol] + Phosphatidylglycerophosphate (didodecanoyl, n-C12:0) [periplasm]. Phosphatidylglycerophosphate transport via ABC system (n-C12:0, periplasm), encoded by WP_068541817.1 or WP_068541941.1.
- ATP [cytosol] + H2O [cytosol] + Phosphatidylglycerophosphate (ditetradecanoyl, n-C14:0) [cytosol] -> ADP [cytosol] + H+ [cytosol] + Phosphate [cytosol] + Phosphatidylglycerophosphate (ditetradecanoyl, n-C14:0) [periplasm]. Phosphatidylglycerophosphate transport via ABC system (n-C14:0, periplasm), encoded by WP_068541817.1 or WP_068541941.1.
- ATP [cytosol] + H2O [cytosol] + Phosphatidylglycerophosphate (ditetradec-7-enoyl, n-C14:1) [cytosol] -> ADP [cytosol] + H+ [cytosol] + Phosphate [cytosol] + Phosphatidylglycerophosphate (ditetradec-7-enoyl, n-C14:1) [periplasm]. Phosphatidylglycerophosphate transport via ABC system (n-C14:1, periplasm), encoded by WP_068541817.1 or WP_068541941.1.
- ATP [cytosol] + H2O [cytosol] + Phosphatidylglycerophosphate (dihexadecanoyl, n-C16:0) [cytosol] -> ADP [cytosol] + H+ [cytosol] + Phosphate [cytosol] + Phosphatidylglycerophosphate (dihexadecanoyl, n-C16:0) [periplasm]. Phosphatidylglycerophosphate transport via ABC system (n-C16:0, periplasm), encoded by WP_068541817.1 or WP_068541941.1.
- ATP [cytosol] + H2O [cytosol] + Phosphatidylglycerophosphate (dihexadec-9-enoyl, n-C16:1) [cytosol] -> ADP [cytosol] + H+ [cytosol] + Phosphate [cytosol] + Phosphatidylglycerophosphate (dihexadec-9-enoyl, n-C16:1) [periplasm]. Phosphatidylglycerophosphate transport via ABC system (n-C16:1, periplasm), encoded by WP_068541817.1 or WP_068541941.1.
- ATP [cytosol] + H2O [cytosol] + Phosphatidylglycerophosphate (dioctadecanoyl, n-C18:0) [cytosol] -> ADP [cytosol] + H+ [cytosol] + Phosphate [cytosol] + Phosphatidylglycerophosphate (dioctadecanoyl, n-C18:0) [periplasm]. Phosphatidylglycerophosphate transport via ABC system (n-C18:0, periplasm), encoded by WP_068541817.1 or WP_068541941.1.
- ATP [cytosol] + H2O [cytosol] + Phosphatidylglycerophosphate (dioctadec-11-enoyl, n-C18:1) [cytosol] -> ADP [cytosol] + H+ [cytosol] + Phosphate [cytosol] + Phosphatidylglycerophosphate (dioctadec-11-enoyl, n-C18:1) [periplasm]. Phosphatidylglycerophosphate transport via ABC system (n-C18:1, periplasm), encoded by WP_068541817.1 or WP_068541941.1.
- ATP [cytosol] + H2O [cytosol] + Protoheme [cytosol] -> ADP [cytosol] + H+ [cytosol] + Phosphate [cytosol] + Protoheme [periplasm]. Protoheme transport via ABC system (periplasm) (EC 3.6.3.41), encoded by WP_013907444.1 and WP_068540601.1 and WP_068541301.1.
- Sodium [periplasm] + Propionate (n-C3:0) [periplasm] -> Sodium [cytosol] + Propionate (n-C3:0) [cytosol]. Na+/Propionate symporter (periplasm), no gene assigned.
- H+ [periplasm] + Pyruvate [periplasm] <-> H+ [cytosol] + Pyruvate [cytosol]. Pyruvate reversible transport via proton symport (periplasm), no gene assigned.
- ATP [cytosol] + H2O [cytosol] + Sulfite [periplasm] -> ADP [cytosol] + H+ [cytosol] + Phosphate [cytosol] + Sulfite [cytosol]. Sulfite transport via ABC system (periplasm), no gene assigned.
- Toluene [periplasm] <-> Toluene [cytosol]. Toluene transport via diffusion, no gene assigned.
- ATP [cytosol] + H2O [cytosol] + L-Valine [periplasm] -> ADP [cytosol] + H+ [cytosol] + Phosphate [cytosol] + L-Valine [cytosol]. L-valine transport via ABC system (periplasm), encoded by WP_068541828.1 and WP_068541829.1 and WP_068541830.1 and WP_068543788.1 and WP_068543791.1.
- H+ [cytosol] + Indole [cytosol] -> H+ [periplasm] + Indole [periplasm]. Indole transport via proton symport, irreversible (periplasm), encoded by WP_068541505.1 or WP_068541815.1.
- H+ [periplasm] + Indole [periplasm] <-> H+ [cytosol] + Indole [cytosol]. Indole transport via proton symport, reversible (periplasm), no gene assigned.